# Sulfoquinovose metabolism - Methylococcus mesophilus
KEGG pathway mmeo00566
Organism: Methylococcus mesophilus (Prokaryotes > Bacteria > other Gammaproteobacteria > Methylococcus)
Derived from the reference map by orthology, which does not show that the pathway is active here.

[Reactions]
* 6-Deoxy-6-sulfo-D-fructose => 6-Deoxy-6-sulfo-D-fructose 1-phosphate. ATP + 6-Deoxy-6-sulfo-D-fructose <=> ADP + 6-Deoxy-6-sulfo-D-fructose 1-phosphate (R10970, EC 2.7.1.184). Catalysed by sulfofructose kinase: OOT43_17640.
* (2R)-3-Sulfolactate <=> 3-Sulfopyruvate. (2R)-3-Sulfolactate + NAD+ <=> 3-Sulfopyruvate + NADH + H+ (R07136, EC 1.1.1.37). Catalysed by malate dehydrogenase: OOT43_16495.
